Peptidoglycan biosynthesis in Maribacter ulvicola

Class: Cell wall biogenesis. Proteins placed by automatic annotation (unreviewed entries).

Member: D-alanine--D-alanine ligase (EC 6.3.2.4). Genes: ddl (SAMN05421797_11135, A0A1N7AAM9)
  2 D-alanine + ATP = D-alanyl-D-alanine + ADP + phosphate + H(+) [RHEA:11224]
Member: UDP-N-acetylmuramate dehydrogenase (EC 1.3.1.98). Genes: murB (SAMN05421797_11112, A0A1N7A900)
  UDP-N-acetyl-alpha-D-muramate + NADP(+) = UDP-N-acetyl-3-O-(1-carboxyvinyl)-alpha-D-glucosamine + NADPH + H(+) [RHEA:12248]
Member: glutamate racemase (EC 5.1.1.3). Genes: murI (SAMN05421797_106112, A0A1N6Y6Z3)
  L-glutamate = D-glutamate [RHEA:12813]
Member: UDP-N-acetylmuramoyl-L-alanine--D-glutamate ligase (EC 6.3.2.9). Genes: murD (SAMN05421797_10610, A0A1N6XZG9)
  UDP-N-acetyl-alpha-D-muramoyl-L-alanine + D-glutamate + ATP = UDP-N-acetyl-alpha-D-muramoyl-L-alanyl-D-glutamate + ADP + phosphate + H(+) [RHEA:16429]
Member: UDP-N-acetylglucosamine 1-carboxyvinyltransferase (EC 2.5.1.7). Genes: murA (SAMN05421797_10737, A0A1N6YKT6)
  phosphoenolpyruvate + UDP-N-acetyl-alpha-D-glucosamine = UDP-N-acetyl-3-O-(1-carboxyvinyl)-alpha-D-glucosamine + phosphate [RHEA:18681]
Member: UDP-N-acetylmuramate--L-alanine ligase (EC 6.3.2.8). Genes: murC (SAMN05421797_1067, A0A1N6XZ39)
  UDP-N-acetyl-alpha-D-muramate + L-alanine + ATP = UDP-N-acetyl-alpha-D-muramoyl-L-alanine + ADP + phosphate + H(+) [RHEA:23372]
Member: UDP-N-acetylmuramoyl-L-alanyl-D-glutamate--2,6-diaminopimelate ligase (EC 6.3.2.13). Genes: murE (SAMN05421797_10612, A0A1N6XZM3)
  UDP-N-acetyl-alpha-D-muramoyl-L-alanyl-D-glutamate + meso-2,6-diaminopimelate + ATP = UDP-N-acetyl-alpha-D-muramoyl-L-alanyl-gamma-D-glutamyl-meso-2,6-diaminopimelate + ADP + phosphate + H(+) [RHEA:23676]
Member: UDP-N-acetylmuramoyl-tripeptide--D-alanyl-D-alanine ligase (EC 6.3.2.10). Genes: murF (SAMN05421797_106126, A0A1N6Y885)
  D-alanyl-D-alanine + UDP-N-acetyl-alpha-D-muramoyl-L-alanyl-gamma-D-glutamyl-meso-2,6-diaminopimelate + ATP = UDP-N-acetyl-alpha-D-muramoyl-L-alanyl-gamma-D-glutamyl-meso-2,6-diaminopimeloyl-D-alanyl-D-alanine + ADP + phosphate + H(+) [RHEA:28374]
Member: phospho-N-acetylmuramoyl-pentapeptide-transferase (EC 2.7.8.13). Genes: mraY (SAMN05421797_10611, A0A1N6XZF8)
  UDP-N-acetyl-alpha-D-muramoyl-L-alanyl-gamma-D-glutamyl-meso-2,6-diaminopimeloyl-D-alanyl-D-alanine + di-trans,octa-cis-undecaprenyl phosphate = di-trans,octa-cis-undecaprenyl diphospho-N-acetyl-alpha-D-muramoyl-L-alanyl-D-glutamyl-meso-2,6-diaminopimeloyl-D-alanyl-D-alanine + UMP [RHEA:28386]
Member: undecaprenyldiphospho-muramoylpentapeptide beta-N-acetylglucosaminyltransferase (EC 2.4.1.227). Genes: murG (SAMN05421797_1068, A0A1N6XZ73)
  di-trans,octa-cis-undecaprenyl diphospho-N-acetyl-alpha-D-muramoyl-L-alanyl-D-glutamyl-meso-2,6-diaminopimeloyl-D-alanyl-D-alanine + UDP-N-acetyl-alpha-D-glucosamine = di-trans,octa-cis-undecaprenyl diphospho-[N-acetyl-alpha-D-glucosaminyl-(1->4)]-N-acetyl-alpha-D-muramoyl-L-alanyl-D-glutamyl-meso-2,6-diaminopimeloyl-D-alanyl-D-alanine + UDP + H(+) [RHEA:31227]
Other members. Genes: SAMN05421797_11078 (A0A1N7A2K1)
